Organism: Petunia axillaris
Source: MapMan bin assignment (PLAZA 5.0)

Regulatory factor (2):
Peaxi162Scf01157g00111, Peaxi162Scf00043g02929

Regulatory factor (1):
Peaxi162Scf00038g02533

MapMan bin: Coenzyme metabolism > tetrapyrrol biosynthesis > 5-aminolevulinic acid formation > glutamyl-tRNA reductase regulation
Identifier: 7.12.1.3
Parent bin: Coenzyme metabolism > tetrapyrrol biosynthesis > 5-aminolevulinic acid formation
Child terms with annotated genes: Coenzyme metabolism > tetrapyrrol biosynthesis > 5-aminolevulinic acid formation > glutamyl-tRNA reductase regulation > regulatory factor (FLU) (2); Coenzyme metabolism > tetrapyrrol biosynthesis > 5-aminolevulinic acid formation > glutamyl-tRNA reductase regulation > regulatory factor (GluTRBP) (1)
